Organism: Rattus norvegicus (translated from human by orthology)

Regulation collected from pathway and interaction resources:
Ephb1 (Ephrin type-B receptor 1) acts on [this gene product] [CellCall, HPMR, HPRD, PhosphoPoint, Ramilowski2015, Wang; PMID 9330863, 11713248, 10669731, 12223469]
Ephb2 acts on [this gene product] [CellCall, HPMR, HPRD, PhosphoPoint, Ramilowski2015, Wang, phosphoELM; PMID 9330863, 8878483, 11466320, 11983165]
Src (Proto-oncogene tyrosine-protein kinase Src) activates [this gene product] [Cellinker, HPRD, Li2012, PhosphoPoint, REACH, SPIKE, Wang; PMID 22279592, 8878483, 17591954, 16189514]
Erbb2 acts on [this gene product] [HINT, IntAct, Ramilowski2015; PMID 22279592, 33961781]
Ptpn13 activates [this gene product] [HPRD, PDZBase, SIGNOR, Wang; PMID 9920925, 23811940]
A6JS76 acts on [this gene product] [CellCall, HPMR, Ramilowski2015, Wang; PMID 9330863]
Dag1 acts on [this gene product] [Cellinker; PMID 32589946]
Epha4 acts on [this gene product] [Baccin2019, connectomeDB2020; PMID 9330863]
Ephb4 acts on [this gene product] [CellCall, Ramilowski2015; PMID 22660185]
F7FBN1 acts on [this gene product] [Cellinker; PMID 16211011]
Signalling regulators without a cited paper, each activates [this gene product]: A0A8J8XNH3, Blk, Fgr, Fyn, Hck, Lck, Lyn [Wang]
Signalling regulators without a cited paper, each acts on [this gene product]: Ephb6 [Ramilowski2015]
Binding partners, no direction known: A6HSQ5 [HINT, HPRD; PMID 33961781, 9883737]; Dvl1 [SPIKE; PMID 16362052, 19005214]; [this gene product] [HINT, HPRD; PMID 10197531, 31862858, 9883737]; Tiam1 [HPRD, Wang; PMID 14988728]

Target: Efnb1
Identifier: F7FBR1